A KEGG organism pathway
Organism: Pseudomonas nunensis (Prokaryotes > Bacteria > other Gammaproteobacteria > Pseudomonas)
The steps and any description are KEGG's general ones. This genome's genes are matched to them by orthology.
Only part of this genome's gene assignments is listed here.

## Reaction sequence 1
1) Betaine => N,N-Dimethylglycine. Betaine + NADH + H+ + Oxygen <=> N,N-Dimethylglycine + NAD+ + Formaldehyde + H2O (R13016, EC 1.14.13.251). Catalysed by glycine betaine monooxygenase A: gbcA (NK667_30015); glycine betaine monooxygenase B: gbcB (NK667_30020).
2) N,N-Dimethylglycine => Sarcosine. N,N-Dimethylglycine + 2 Oxidized ferredoxin + H2O <=> Sarcosine + Formaldehyde + 2 Reduced ferredoxin + 2 H+ (R13028, EC 1.5.7.3). Catalysed by N,N-dimethylglycine/sarcosine dehydrogenase: dgcA (NK667_29970); N,N-dimethylglycine/sarcosine dehydrogenase ferredoxin subunit: dgcB (NK667_29980).
3) Sarcosine => Glycine. Sarcosine + H2O + Oxygen <=> Glycine + Formaldehyde + Hydrogen peroxide (R00610, EC 1.5.3.1). Catalysed by sarcosine oxidase: solA (NK667_15535); sarcosine oxidase, subunit gamma: NK667_30060. Alternatively: Sarcosine + Tetrahydrofolate + Oxygen <=> Glycine + 5,10-Methylenetetrahydrofolate + Hydrogen peroxide (R12967, EC 1.5.3.24). Catalysed by sarcosine oxidase, subunit gamma: NK667_30060. Alternatively: Sarcosine + 2 Oxidized ferredoxin + H2O <=> Glycine + Formaldehyde + 2 Reduced ferredoxin + 2 H+ (R13029, EC 1.5.7.3). Catalysed by N,N-dimethylglycine/sarcosine dehydrogenase: dgcA; N,N-dimethylglycine/sarcosine dehydrogenase ferredoxin subunit: dgcB.
4) Glycine <=> L-Serine. 5,10-Methylenetetrahydrofolate + Glycine + H2O <=> Tetrahydrofolate + L-Serine (R00945, EC 2.1.2.1). Catalysed by glycine hydroxymethyltransferase: NK667_30040, NK667_32030.
5) L-Serine => Pyruvate. L-Serine <=> Pyruvate + Ammonia (R00220, EC 4.3.1.17, 4.3.1.19). Catalysed by L-serine dehydratase: NK667_02310; threonine dehydratase: ilvA (NK667_11850), ilvA (NK667_29135).

## Reaction sequence 2
1) 3-Phospho-D-glycerate <=> 3-Phosphonooxypyruvate. 3-Phospho-D-glycerate + NAD+ <=> 3-Phosphonooxypyruvate + NADH + H+ (R01513, EC 1.1.1.95). Catalysed by D-3-phosphoglycerate dehydrogenase / 2-oxoglutarate reductase: serA (NK667_29090).
2) 3-Phosphonooxypyruvate <=> O-Phospho-L-serine. O-Phospho-L-serine + 2-Oxoglutarate <=> 3-Phosphonooxypyruvate + L-Glutamate (R04173, EC 2.6.1.52). Catalysed by phosphoserine aminotransferase: serC (NK667_03955).
3) O-Phospho-L-serine => L-Serine. O-Phospho-L-serine + H2O <=> L-Serine + Orthophosphate (R00582, EC 3.1.3.3). Catalysed by phosphoserine phosphatase: serB (NK667_24605); phosphoserine / homoserine phosphotransferase: thrH (NK667_18070).

## Reaction sequence 3
1) Glycine + Lipoylprotein <=> [Protein]-S8-aminomethyldihydrolipoyllysine + CO2 (R03425, EC 1.4.4.2). Catalysed by glycine cleavage system P protein (glycine dehydrogenase): gcvP (NK667_02315), gcvP (NK667_28885).
2) [Protein]-S8-aminomethyldihydrolipoyllysine + Tetrahydrofolate <=> Dihydrolipoylprotein + 5,10-Methylenetetrahydrofolate + Ammonia (R04125, EC 2.1.2.10). Catalysed by glycine cleavage system T protein (aminomethyltransferase): gcvT (NK667_02305), gcvT (NK667_28870).
3) Dihydrolipoylprotein => Lipoylprotein. Dihydrolipoylprotein + NAD+ <=> Lipoylprotein + NADH + H+ (R03815, EC 1.8.1.4). Catalysed by dihydrolipoyl dehydrogenase: lpdA (NK667_14330), lpdA (NK667_18855), lpdA (NK667_27645).
4) From the substrate of step 2: Glycine + Tetrahydrofolate => Ammonia + 5,10-Methylenetetrahydrofolate. Glycine + Tetrahydrofolate + NAD+ <=> 5,10-Methylenetetrahydrofolate + Ammonia + CO2 + NADH + H+ (R01221, EC 1.4.1.27). Catalysed by glycine cleavage system P protein (glycine dehydrogenase): gcvP; dihydrolipoyl dehydrogenase: lpdA; glycine cleavage system T protein (aminomethyltransferase): gcvT; glycine cleavage system H protein: gcvH (NK667_02320), gcvH (NK667_28875).

## Reaction sequence 4 (genes listed for only part of it)
1) L-Aspartate => 4-Phospho-L-aspartate. Reaction R00480.
2) 4-Phospho-L-aspartate => L-Aspartate 4-semialdehyde. L-Aspartate 4-semialdehyde + Orthophosphate + NADP+ <=> 4-Phospho-L-aspartate + NADPH + H+ (R02291, EC 1.2.1.11). Catalysed by aspartate-semialdehyde dehydrogenase: asd (NK667_16770).
3) L-Aspartate 4-semialdehyde <=> L-Homoserine. Reaction R01773 or R01775.
4) L-Homoserine => O-Phospho-L-homoserine. ATP + L-Homoserine <=> ADP + O-Phospho-L-homoserine (R01771, EC 2.7.1.39). Catalysed by phosphoserine / homoserine phosphotransferase: thrH.
5) O-Phospho-L-homoserine => L-Threonine. O-Phospho-L-homoserine + H2O <=> L-Threonine + Orthophosphate (R01466, EC 4.2.3.1). Catalysed by threonine synthase: thrC (NK667_21995).

## Further reactions
* L-Aspartate 4-semialdehyde => L-2,4-Diaminobutanoate. L-Glutamate + L-Aspartate 4-semialdehyde <=> 2-Oxoglutarate + L-2,4-Diaminobutanoate (R06977, EC 2.6.1.76). Catalysed by diaminobutyrate-2-oxoglutarate transaminase: NK667_05015.
* Aminoacetone => Methylglyoxal. Aminoacetone + H2O + Oxygen <=> Methylglyoxal + Ammonia + Hydrogen peroxide (R02529, EC 1.4.3.4). Catalysed by monoamine oxidase: NK667_09105, NK667_29675.
* L-Threonine => 2-Oxobutanoate. L-Threonine <=> 2-Oxobutanoate + Ammonia (R00996, EC 4.3.1.19). Catalysed by threonine dehydratase: ilvA.
* L-Serine => Phosphatidylserine. CDP-diacylglycerol + L-Serine <=> CMP + Phosphatidylserine (R01800, EC 2.7.8.8). Catalysed by CDP-diacylglycerol---serine O-phosphatidyltransferase: pssA (NK667_10380); CDP-diacylglycerol---serine O-phosphatidyltransferase: pssA (NK667_32515).
* L-Serine => L-Tryptophan. L-Serine + Indoleglycerol phosphate <=> L-Tryptophan + D-Glyceraldehyde 3-phosphate + H2O (R02722, EC 4.2.1.20). Catalysed by tryptophan synthase alpha chain: trpA (NK667_26720); tryptophan synthase beta chain: trpB (NK667_26725).
* D-Glycerate <=> Hydroxypyruvate. D-Glycerate + NAD+ <=> Hydroxypyruvate + NADH + H+ (R01388, EC 1.1.1.29, 1.1.1.81). Catalysed by glycerate dehydrogenase: NK667_00430; glyoxylate/hydroxypyruvate/2-ketogluconate reductase: NK667_22460; glyoxylate/hydroxypyruvate reductase: NK667_05240, NK667_09965.
* D-Glycerate <=> Hydroxypyruvate. D-Glycerate + NADP+ <=> Hydroxypyruvate + NADPH + H+ (R01392, EC 1.1.1.79, 1.1.1.81). Catalysed by glyoxylate/hydroxypyruvate/2-ketogluconate reductase: NK667_22460; glyoxylate/hydroxypyruvate reductase: NK667_05240, NK667_09965.
* D-Glycerate => 2-Phospho-D-glycerate. D-Glycerate + ATP <=> 2-Phospho-D-glycerate + ADP (R08572, EC 2.7.1.165). Catalysed by glycerate 2-kinase: NK667_10220; glycerate 2-kinase: NK667_18975.
* 2-Phospho-D-glycerate <=> 3-Phospho-D-glycerate (R01518, EC 5.4.2.12). Catalysed by 2,3-bisphosphoglycerate-independent phosphoglycerate mutase: gpmI (NK667_25505).

The pathway described above: Glycine, serine and threonine metabolism - Pseudomonas nunensis
KEGG pathway pnb00260
Class: Metabolism > Amino acid metabolism

Serine is derived from 3-phospho-D-glycerate, an intermediate of glycolysis, and glycine is derived from serine. Threonine is an essential amino acid, which animals cannot synthesize. In bacteria and plants, threonine is derived from aspartate.

## Modules complete in this genome
* Serine biosynthesis, glycerate-3P => serine (M00020)
* Glycine cleavage system (M00621)
* Betaine degradation, bacteria, betaine => pyruvate (M00975)
